Pathway: Phenylalanine metabolism - Kaustia mangrovi
KEGG pathway kmn00360
Organism: Kaustia mangrovi (Prokaryotes > Bacteria > Alphaproteobacteria > Kaustia)
The steps and any description are KEGG's general ones. This genome's genes are matched to them by orthology.
Class: Metabolism > Amino acid metabolism

## Phenylacetate degradation, phenylaxetate => acetyl-CoA/succinyl-CoA (module M00878, partly present)
1) Phenylacetic acid => Phenylacetyl-CoA. ATP + Phenylacetic acid + CoA <=> AMP + Diphosphate + Phenylacetyl-CoA (R02539, EC 6.2.1.30). Catalysed by phenylacetate-CoA ligase: HW532_09165, paaF (HW532_16755).
2) Phenylacetyl-CoA => 2-(1,2-Epoxy-1,2-dihydrophenyl)acetyl-CoA. Phenylacetyl-CoA + Oxygen + NADPH + H+ <=> 2-(1,2-Epoxy-1,2-dihydrophenyl)acetyl-CoA + H2O + NADP+ (R09838, EC 1.14.13.149). Catalysed by ring-1,2-phenylacetyl-CoA epoxidase subunit PaaA: paaA (HW532_16690); ring-1,2-phenylacetyl-CoA epoxidase subunit PaaB: paaB (HW532_16695); ring-1,2-phenylacetyl-CoA epoxidase subunit PaaC: paaC (HW532_16700); ring-1,2-phenylacetyl-CoA epoxidase subunit PaaD: paaJ (HW532_16705); ring-1,2-phenylacetyl-CoA epoxidase subunit PaaE: paaK (HW532_16710).
3) 2-(1,2-Epoxy-1,2-dihydrophenyl)acetyl-CoA <=> 2-Oxepin-2(3H)-ylideneacetyl-CoA (R09837, EC 5.3.3.18). Catalysed by 2-(1,2-epoxy-1,2-dihydrophenyl)acetyl-CoA isomerase: HW532_16745.
4) 2-Oxepin-2(3H)-ylideneacetyl-CoA => 3-Oxo-5,6-dehydrosuberyl-CoA semialdehyde. Reaction R09836. No gene is listed for this step.
5) 3-Oxo-5,6-dehydrosuberyl-CoA semialdehyde => 3-Oxo-5,6-dehydrosuberyl-CoA. Reaction R09820. No gene is listed for this step.
6) 3-Oxo-5,6-dehydrosuberyl-CoA => 5-Carboxy-2-pentenoyl-CoA. 3-Oxo-5,6-dehydrosuberyl-CoA + CoA <=> 5-Carboxy-2-pentenoyl-CoA + Acetyl-CoA (R09839, EC 2.3.1.223). Catalysed by 2-(1,2-epoxy-1,2-dihydrophenyl)acetyl-CoA isomerase: HW532_16745.
7) 5-Carboxy-2-pentenoyl-CoA => (3S)-3-Hydroxyadipyl-CoA. 5-Carboxy-2-pentenoyl-CoA + H2O <=> (3S)-3-Hydroxyadipyl-CoA (R06942, EC 4.2.1.17). Catalysed by enoyl-CoA hydratase: HW532_12185.
8) (3S)-3-Hydroxyadipyl-CoA => 3-Oxoadipyl-CoA. (3S)-3-Hydroxyadipyl-CoA + NAD+ <=> 3-Oxoadipyl-CoA + NADH + H+ (R06941, EC 1.1.1.157). Catalysed by 3-hydroxybutyryl-CoA dehydrogenase: HW532_06125, HW532_11125.
9) 3-Oxoadipyl-CoA => Succinyl-CoA. Reaction R00829. No gene is listed for this step.

## Further reactions
- trans-3-Hydroxycinnamate => trans-2,3-Dihydroxycinnamate. trans-3-Hydroxycinnamate + Oxygen + NADH + H+ <=> trans-2,3-Dihydroxycinnamate + H2O + NAD+ (R06787, EC 1.14.13.127). Catalysed by 3-(3-hydroxy-phenyl)propionate hydroxylase: HW532_16365.
- 3-(3-Hydroxyphenyl)propanoic acid => 3-(2,3-Dihydroxyphenyl)propanoate. 3-(3-Hydroxyphenyl)propanoic acid + Oxygen + NADH + H+ <=> 3-(2,3-Dihydroxyphenyl)propanoate + H2O + NAD+ (R06786, EC 1.14.13.127). Catalysed by 3-(3-hydroxy-phenyl)propionate hydroxylase: HW532_16365.
- Phenylacetyl-CoA => Phenylacetic acid. Phenylacetyl-CoA + H2O <=> Phenylacetic acid + CoA (R09840, EC 3.1.2.-). Catalysed by acyl-CoA thioesterase: paaI (HW532_16750).
- Phenylpyruvate <=> L-Phenylalanine. L-Phenylalanine + 2-Oxoglutarate <=> Phenylpyruvate + L-Glutamate (R00694, EC 2.6.1.1, 2.6.1.9). Catalysed by aspartate aminotransferase: HW532_01045, HW532_14100; histidinol-phosphate aminotransferase: HW532_14050, HW532_15200.
- D-Phenylalanine => Phenylpyruvate. D-Phenylalanine + H2O + Quinone <=> Phenylpyruvate + Ammonia + Hydroquinone (R01374, EC 1.4.5.1). Catalysed by D-amino-acid dehydrogenase: HW532_18810.
- D-Phenylalanine <=> Phenylpyruvate. D-Phenylalanine + 2-Oxoglutarate <=> Phenylpyruvate + D-Glutamate (R01582, EC 2.6.1.21). Catalysed by D-alanine transaminase: HW532_11150, HW532_16145.
- 2-Phenylacetamide => Phenylacetic acid. 2-Phenylacetamide + H2O <=> Phenylacetic acid + Ammonia (R02540, EC 3.5.1.4). Catalysed by amidase: HW532_08875.
- L-Phenylalanine => 2-Phenylacetamide. L-Phenylalanine + Oxygen <=> 2-Phenylacetamide + CO2 (R00698, EC 1.11.1.21). Catalysed by catalase-peroxidase: katG (HW532_05680).
- Phenethylamine <=> Phenylacetaldehyde. Phenethylamine + Oxygen + H2O <=> Phenylacetaldehyde + Ammonia + Hydrogen peroxide (R02613, EC 1.4.3.21). Catalysed by primary-amine oxidase: HW532_00860.
